Nucleotide Metabolism in Pseudoruegeria sabulilitoris GJMS 35
Subsystem of EMBL GEMs Pseudoruegeria sabulilitoris GJMS 35, a genome-scale metabolic model of Pseudoruegeria sabulilitoris GJMS 35. It holds 3 reactions and 3 genes.
The model file names no subsystems; reactions are grouped by the subsystem or pathway that their identifiers have in BiGG, VMH, KEGG or MetaCyc, so a group may be only a fragment of its pathway.

1. Adenylate kinase (Inorganic triphosphate) (ADK2), EC 2.7.4.3
   AMP + Inorganic triphosphate ⇌ ADP + Diphosphate  (cytosol)
   Genes: WP_068311416.1

2. CTP synthase  NH3 (CTPS1), EC 6.3.4.2
   ATP + Ammonium + UTP → ADP + CTP + 2 H+ + Phosphate  (cytosol)
   Genes: WP_068312103.1

3. 5-Methylcytosine aminohydrolase (MCSNAH), EC 3.5.4.1
   H+ + H2O + 5-Methylcytosine ⇌ Ammonium + Thymine  (cytosol)
   Genes: WP_068311492.1

Genes: WP_068311416.1, WP_068312103.1, WP_068311492.1